# Glutathione metabolism - Pseudofrankia inefficax
KEGG pathway fri00480
Organism: Pseudofrankia inefficax (Prokaryotes > Bacteria > Actinomycetota > Pseudofrankia)
Derived from the reference map by orthology, which does not show that the pathway is active here.
Class: Metabolism > Metabolism of other amino acids

## Glutathione biosynthesis, glutamate => glutathione (module M00118, complete in this genome)
(1) L-Glutamate => gamma-L-Glutamyl-L-cysteine. ATP + L-Glutamate + L-Cysteine <=> ADP + Orthophosphate + gamma-L-Glutamyl-L-cysteine (R00894, EC 6.3.2.2). Catalysed by glutamate---cysteine ligase: FraEuI1c_6653, FraEuI1c_7152; glutamate---cysteine ligase / carboxylate-amine ligase: FraEuI1c_6126, FraEuI1c_4782.
(2) gamma-L-Glutamyl-L-cysteine => Glutathione. ATP + gamma-L-Glutamyl-L-cysteine + Glycine <=> ADP + Orthophosphate + Glutathione (R00497, EC 6.3.2.3). Catalysed by glutathione synthase: FraEuI1c_1527.

## Further reactions
Glutathione => Glutathione disulfide. Hydrogen peroxide + 2 Glutathione <=> Glutathione disulfide + 2 H2O (R00274, EC 1.11.1.9). Catalysed by glutathione peroxidase: FraEuI1c_5195, FraEuI1c_1201.
Cys-Gly => Glycine + L-Cysteine. Cys-Gly + H2O <=> L-Cysteine + Glycine (R00899, EC 3.4.11.1, 3.4.11.2). Catalysed by leucyl aminopeptidase: FraEuI1c_0720, FraEuI1c_1771; aminopeptidase N: FraEuI1c_5126.
R-S-Cysteinylglycine => S-Substituted L-cysteine + Glycine. R-S-Cysteinylglycine + H2O <=> S-Substituted L-cysteine + Glycine (R04951, EC 3.4.11.1, 3.4.11.2). Catalysed by leucyl aminopeptidase: FraEuI1c_0720, FraEuI1c_1771; aminopeptidase N: FraEuI1c_5126.
Glutathione => Glutathione disulfide. 2 Glutathione + ROOH <=> Glutathione disulfide + H2O + ROH (R12578, EC 1.11.1.27). Catalysed by glutaredoxin/glutathione-dependent peroxiredoxin: FraEuI1c_1646.
NADP+ => NADPH. Isocitrate + NADP+ <=> 2-Oxoglutarate + CO2 + NADPH + H+ (R00267, EC 1.1.1.42). Catalysed by isocitrate dehydrogenase: FraEuI1c_6152.
NADP+ => NADPH. 6-Phospho-D-gluconate + NADP+ <=> D-Ribulose 5-phosphate + CO2 + NADPH + H+ (R01528, EC 1.1.1.44). Catalysed by 6-phosphogluconate dehydrogenase: FraEuI1c_1222.
NADP+ => NADPH. beta-D-Glucose 6-phosphate + NADP+ <=> D-Glucono-1,5-lactone 6-phosphate + NADPH + H+ (R02736, EC 1.1.1.363, 1.1.1.49). Catalysed by glucose-6-phosphate 1-dehydrogenase: FraEuI1c_4865.

## Modules complete in this genome
Glutathione biosynthesis, glutamate => glutathione (M00118)
